Aminoacyl-tRNA synthetases in Pontimonas salivibrio CL-TW6

Genome GCF_002950575.1 (Actinomycetota); 21 of 26 orthologous groups present.

- AlaS, Alanyl-tRNA synthetase (COG0013; EC 6.1.1.7): C3B54_RS05500 (WP_104913609.1, 886 aa)
- AsnS, Aspartyl/asparaginyl-tRNA synthetase (COG0017; EC 6.1.1.22): C3B54_RS00080 (WP_104912696.1, 447 aa)
- ArgS, Arginyl-tRNA synthetase (COG0018; EC 6.1.1.19): C3B54_RS07080 (WP_104913872.1, 555 aa)
- CysS, Cysteinyl-tRNA synthetase (COG0215; EC 6.1.1.16): C3B54_RS08325 (WP_104914085.1, 467 aa)
- GatA, Asp-tRNAAsn/Glu-tRNAGln amidotransferase A subunit or related amidase (COG0154; EC 6.3.5.7): C3B54_RS03210 (WP_104913214.1, 510 aa), C3B54_RS07135 (WP_104913882.1, 472 aa)
- GatB, Asp-tRNAAsn/Glu-tRNAGln amidotransferase B subunit (COG0064): C3B54_RS03215 (WP_104913215.1, 502 aa)
- GatC, Asp-tRNAAsn/Glu-tRNAGln amidotransferase C subunit (COG0721): C3B54_RS03205 (WP_104913213.1, 99 aa)
- GRS1, Glycyl-tRNA synthetase (COG0423; EC 6.1.1.14): C3B54_RS04055 (WP_104913361.1, 461 aa)
- HisS, Histidyl-tRNA synthetase (COG0124; EC 6.1.1.21): C3B54_RS02565 (WP_104913110.1, 426 aa)
- IleS, Isoleucyl-tRNA synthetase (COG0060; EC 6.1.1.5): C3B54_RS03740 (WP_104914250.1, 1080 aa)
- LeuS, Leucyl-tRNA synthetase (COG0495; EC 6.1.1.4): C3B54_RS03925 (WP_104913337.1, 850 aa)
- LysU, Lysyl-tRNA synthetase (class II) (COG1190; EC 6.1.1.6): C3B54_RS00185 (WP_104912712.1, 503 aa)
- MetG, Methionyl-tRNA synthetase (COG0143; EC 6.1.1.10): C3B54_RS02475 (WP_104913094.1, 526 aa)
- PheS, Phenylalanyl-tRNA synthetase alpha subunit (COG0016; EC 6.1.1.20): C3B54_RS05935 (WP_104913675.1, 346 aa)
- PheT, Phenylalanyl-tRNA synthetase beta subunit (COG0072; EC 6.1.1.20): C3B54_RS05930 (WP_104913674.1, 838 aa)
- ProS, Prolyl-tRNA synthetase (COG0442; EC 6.1.1.15): C3B54_RS03085 (WP_104913191.1, 589 aa)
- SerS, Seryl-tRNA synthetase (COG0172; EC 6.1.1.11): C3B54_RS01155 (WP_104912874.1, 423 aa)
- TrpS, Tryptophanyl-tRNA synthetase (COG0180; EC 6.1.1.2): C3B54_RS08225 (WP_104914069.1, 337 aa)
- TyrS, Tyrosyl-tRNA synthetase (COG0162; EC 6.1.1.1): C3B54_RS05865 (WP_104913664.1, 438 aa)
- ThrS, Threonyl-tRNA synthetase (COG0441; EC 6.1.1.3): C3B54_RS05585 (WP_158665554.1, 665 aa)
- ValS, Valyl-tRNA synthetase (COG0525; EC 6.1.1.9): C3B54_RS03710 (WP_104913302.1, 859 aa)
Not found in this genome: AspS (COG0173), GlyS (COG0751), GlyQ (COG0752), LysS (COG1384), SepRS (COG2024)
